GMP biosynthesis in Jiangella anatolica

Class: Purine metabolism. Proteins placed by automatic annotation (unreviewed entries).

Sub-pathway: GMP from XMP (L-Gln route)
Step 1 of 1: GMP synthase (glutamine-hydrolyzing) (EC 6.3.5.2). Genes: guaA (C1I92_30615, A0A2W2BGX1)
  XMP + L-glutamine + ATP + H2O = GMP + L-glutamate + AMP + diphosphate + 2 H(+) [RHEA:11680]
